One subsystem of EMBL GEMs Leptospira broomii serovar Hurstbridge str 5399, a genome-scale metabolic model of Leptospira broomii serovar Hurstbridge str 5399: 11 reactions and 3 genes.
The model file names no subsystems; reactions are grouped by the subsystem or pathway that their identifiers have in BiGG, VMH, KEGG or MetaCyc, so a group may be only a fragment of its pathway.

- 3,4-Dihydroxybenzoate [extracellular space] <=> 3,4-Dihydroxybenzoate [periplasm]. 3,4DHBZt2, encoded by WP_010570678.1.
- 4-Hydroxybenzoate [extracellular space] <=> 4-Hydroxybenzoate [periplasm]. 4-Hydroxybenzoate transport (extracellular), encoded by WP_020987216.1 or WP_020987664.1.
- Arsenate [extracellular space] <=> Arsenate [periplasm]. Arsenate transporter (extracellular to periplasm), encoded by WP_020987216.1 or WP_020987664.1.
- Benzoate [extracellular space] <=> Benzoate [periplasm]. Benzoate transport via diffusion (extracellular to periplasm), encoded by WP_020987216.1 or WP_020987664.1.
- Chromate [extracellular space] <=> Chromate [periplasm]. Cromate transport via diffusion (extracellular to periplasm), encoded by WP_020987216.1 or WP_020987664.1.
- Fe-enterobactin [extracellular space] + H+ [periplasm] => H+ [cytosol] + Fe-enterobactin [periplasm]. Fe-enterobactin transport via ton system (extracellular), no gene assigned.
- Guanine [extracellular space] <=> Guanine [periplasm]. Guanine transport via diffusion (extracellular to periplasm), encoded by WP_020987216.1 or WP_020987664.1.
- Isobutyrate [extracellular space] <=> Isobutyrate [periplasm]. Isobutyrate transport via diffusion (extracellular to periplasm), encoded by WP_020987216.1 or WP_020987664.1.
- KDO(2)-lipid IV(A) [periplasm] => KDO(2)-lipid IV(A) [extracellular space]. KDO(2)-lipid IV A transport via vector (periplasm to extracellular), no gene assigned.
- Oxalate [extracellular space] <=> Oxalate [periplasm]. Oxalate:Formate antiporter (extracellular to periplasm), encoded by WP_020987216.1 or WP_020987664.1.
- Toluene [extracellular space] <=> Toluene [periplasm]. Toluene  outer membrane porin transport, encoded by WP_020987216.1 or WP_020987664.1.

Genes: WP_010570678.1, WP_020987216.1, WP_020987664.1

Subsystem: Transport, Outer Membrane